Guanine degradation in Planktotalea frisia

Class: Purine metabolism. Proteins placed by automatic annotation (unreviewed entries).

Sub-pathway: xanthine from guanine
Step 1 of 1: guanine deaminase (EC 3.5.4.3). Genes: guaD (PFRI_36680, A0A1L9NS95)
  guanine + H2O + H(+) = xanthine + NH4(+) [RHEA:14665]
